A KEGG organism pathway
Organism: Bacillus cabrialesii (Prokaryotes > Bacteria > Bacilli > Bacillus)
Projected from a reference pathway through KEGG orthologs, so not all of it need apply to this organism.

Reaction sequence 1:
Step 1: L-Aspartate => 4-Phospho-L-aspartate. ATP + L-Aspartate <=> ADP + 4-Phospho-L-aspartate (R00480, EC 2.7.2.4). Catalysed by aspartate kinase: EFK13_02340, dapG (EFK13_09210), EFK13_14470.
Step 2: 4-Phospho-L-aspartate => L-Aspartate 4-semialdehyde. L-Aspartate 4-semialdehyde + Orthophosphate + NADP+ <=> 4-Phospho-L-aspartate + NADPH + H+ (R02291, EC 1.2.1.11). Catalysed by aspartate-semialdehyde dehydrogenase: asd (EFK13_09205).
Step 3: L-Aspartate 4-semialdehyde <=> L-Homoserine. L-Homoserine + NAD+ <=> L-Aspartate 4-semialdehyde + NADH + H+ (R01773, EC 1.1.1.3). Catalysed by homoserine dehydrogenase: EFK13_16535. Alternatively: L-Homoserine + NADP+ <=> L-Aspartate 4-semialdehyde + NADPH + H+ (R01775, EC 1.1.1.3). Catalysed by homoserine dehydrogenase: EFK13_16535.
Step 4: L-Homoserine => O-Phospho-L-homoserine. ATP + L-Homoserine <=> ADP + O-Phospho-L-homoserine (R01771, EC 2.7.1.39). Catalysed by homoserine kinase: thrB (EFK13_16525).
Step 5: O-Phospho-L-homoserine => L-Threonine. O-Phospho-L-homoserine + H2O <=> L-Threonine + Orthophosphate (R01466, EC 4.2.3.1). Catalysed by threonine synthase: thrC (EFK13_01295), thrC (EFK13_16530).

Reaction sequence 2:
Step 1: Choline => Betaine aldehyde. Choline + NAD+ <=> Betaine aldehyde + NADH + H+ (R08557, EC 1.1.1.1). Catalysed by choline dehydrogenase: gbsB (EFK13_15900). Alternatively: Choline + NADP+ <=> Betaine aldehyde + NADPH + H+ (R08558, EC 1.1.1.1). Catalysed by choline dehydrogenase: gbsB.
Step 2: Betaine aldehyde => Betaine. Betaine aldehyde + NAD+ + H2O <=> Betaine + NADH + 2 H+ (R02565, EC 1.2.1.8). Catalysed by betaine-aldehyde dehydrogenase: betB (EFK13_15905). Alternatively: Betaine aldehyde + NADP+ + H2O <=> Betaine + NADPH + 2 H+ (R02566, EC 1.2.1.8). Catalysed by betaine-aldehyde dehydrogenase: betB.

Reaction sequence 3:
Step 1: 3-Phospho-D-glycerate <=> 3-Phosphonooxypyruvate. 3-Phospho-D-glycerate + NAD+ <=> 3-Phosphonooxypyruvate + NADH + H+ (R01513, EC 1.1.1.95). Catalysed by D-3-phosphoglycerate dehydrogenase / 2-oxoglutarate reductase: EFK13_10280, serA (EFK13_11705).
Step 2: 3-Phosphonooxypyruvate <=> O-Phospho-L-serine. O-Phospho-L-serine + 2-Oxoglutarate <=> 3-Phosphonooxypyruvate + L-Glutamate (R04173, EC 2.6.1.52). Catalysed by phosphoserine aminotransferase: serC (EFK13_05680).
Step 3: O-Phospho-L-serine => L-Serine. O-Phospho-L-serine + H2O <=> L-Serine + Orthophosphate (R00582, EC 3.1.3.3). Catalysed by phosphoserine phosphatase: EFK13_14720.

Reaction sequence 4:
Step 1: Glycine + Lipoylprotein <=> [Protein]-S8-aminomethyldihydrolipoyllysine + CO2 (R03425, EC 1.4.4.2). Catalysed by glycine cleavage system P protein (glycine dehydrogenase) subunit 1: gcvPA (EFK13_12485); glycine cleavage system P protein (glycine dehydrogenase) subunit 2: gcvPB (EFK13_12480).
Step 2: [Protein]-S8-aminomethyldihydrolipoyllysine + Tetrahydrofolate <=> Dihydrolipoylprotein + 5,10-Methylenetetrahydrofolate + Ammonia (R04125, EC 2.1.2.10). Catalysed by glycine cleavage system T protein (aminomethyltransferase): gcvT (EFK13_12490).
Step 3: Dihydrolipoylprotein => Lipoylprotein. Dihydrolipoylprotein + NAD+ <=> Lipoylprotein + NADH + H+ (R03815, EC 1.8.1.4). Catalysed by dihydrolipoyl dehydrogenase: acoL (EFK13_04575), lpdA (EFK13_08110), lpdA (EFK13_12225).
Step 4: From the substrate of step 2: Glycine + Tetrahydrofolate => Ammonia + 5,10-Methylenetetrahydrofolate. Glycine + Tetrahydrofolate + NAD+ <=> 5,10-Methylenetetrahydrofolate + Ammonia + CO2 + NADH + H+ (R01221, EC 1.4.1.27). Catalysed by glycine cleavage system P protein (glycine dehydrogenase) subunit 1: gcvPA; glycine cleavage system P protein (glycine dehydrogenase) subunit 2: gcvPB; dihydrolipoyl dehydrogenase: acoL, lpdA; glycine cleavage system T protein (aminomethyltransferase): gcvT; glycine cleavage system H protein: gcvH (EFK13_16820).

Further reactions:
* Glycine <=> L-Serine. 5,10-Methylenetetrahydrofolate + Glycine + H2O <=> Tetrahydrofolate + L-Serine (R00945, EC 2.1.2.1). Catalysed by glycine hydroxymethyltransferase: glyA (EFK13_18990).
* L-Serine => Pyruvate. L-Serine <=> Pyruvate + Ammonia (R00220, EC 4.3.1.17, 4.3.1.19). Catalysed by L-serine dehydratase: sdaAB (EFK13_08750), sdaAA (EFK13_08755); threonine dehydratase: ilvA (EFK13_11015).
* L-Cystathionine <=> L-Cysteine. L-Cystathionine + H2O <=> L-Cysteine + Ammonia + 2-Oxobutanoate (R01001, EC 4.4.1.1). Catalysed by cystathionine gamma-lyase / homocysteine desulfhydrase: EFK13_13835.
* Glycine <=> L-2-Amino-3-oxobutanoic acid. Acetyl-CoA + Glycine <=> CoA + L-2-Amino-3-oxobutanoic acid (R00371, EC 2.3.1.29). Catalysed by glycine C-acetyltransferase: EFK13_09320.
* L-Threonine => 2-Oxobutanoate. L-Threonine <=> 2-Oxobutanoate + Ammonia (R00996, EC 4.3.1.19). Catalysed by threonine dehydratase: ilvA.
* L-Threonine => L-2-Amino-3-oxobutanoic acid. L-Threonine + NAD+ <=> L-2-Amino-3-oxobutanoic acid + NADH + H+ (R01465, EC 1.1.1.103). Catalysed by threonine 3-dehydrogenase: tdh (EFK13_09315).
* L-Serine <=> D-Serine (R00589, EC 5.1.1.10). Catalysed by amino-acid racemase: EFK13_17660.
* D-Serine <=> Pyruvate. D-Serine <=> Pyruvate + Ammonia (R00221, EC 4.3.1.18). Catalysed by D-serine dehydratase: dsdA (EFK13_12070).
* L-Serine => Phosphatidylserine. CDP-diacylglycerol + L-Serine <=> CMP + Phosphatidylserine (R01800, EC 2.7.8.8). Catalysed by CDP-diacylglycerol---serine O-phosphatidyltransferase: pssA (EFK13_01515), pssA (EFK13_13135).
* L-Serine => L-Tryptophan. L-Serine + Indoleglycerol phosphate <=> L-Tryptophan + D-Glyceraldehyde 3-phosphate + H2O (R02722, EC 4.2.1.20). Catalysed by tryptophan synthase alpha chain: trpA (EFK13_11475); tryptophan synthase beta chain: trpB (EFK13_11480).
* D-Glycerate <=> Hydroxypyruvate. D-Glycerate + NAD+ <=> Hydroxypyruvate + NADH + H+ (R01388, EC 1.1.1.81). Catalysed by glyoxylate/hydroxypyruvate/2-ketogluconate reductase: EFK13_17810.
* D-Glycerate <=> Hydroxypyruvate. D-Glycerate + NADP+ <=> Hydroxypyruvate + NADPH + H+ (R01392, EC 1.1.1.79, 1.1.1.81). Catalysed by glyoxylate/hydroxypyruvate/2-ketogluconate reductase: EFK13_17810.
* D-Glycerate => 2-Phospho-D-glycerate. D-Glycerate + ATP <=> 2-Phospho-D-glycerate + ADP (R08572, EC 2.7.1.165). Catalysed by glycerate 2-kinase: EFK13_20550.
* 2-Phospho-D-glycerate <=> 3-Phospho-D-glycerate (R01518, EC 5.4.2.12). Catalysed by 2,3-bisphosphoglycerate-independent phosphoglycerate mutase: gpmI (EFK13_17405).

Name of this pathway: Glycine, serine and threonine metabolism - Bacillus cabrialesii
KEGG pathway bcab00260
Class: Metabolism > Amino acid metabolism

Serine is derived from 3-phospho-D-glycerate, an intermediate of glycolysis, and glycine is derived from serine. Threonine is an essential amino acid, which animals cannot synthesize. In bacteria and plants, threonine is derived from aspartate.

Modules complete in this genome:
* Serine biosynthesis, glycerate-3P => serine (M00020)
* Threonine biosynthesis, aspartate => homoserine => threonine (M00018)
* Betaine biosynthesis, choline => betaine (M00555)
* Glycine cleavage system (M00621)
